L-alanine degradation via transaminase pathway in Fusarium zealandicum

Class: Amino-acid degradation. Proteins placed by automatic annotation (unreviewed entries).

Other members. Genes: FZEAL_4991 (A0A8H4UKM3)
